L-glutamate metabolism II (SMP0533155)

Organism: Dialister invisus DSM 15470
Category: Metabolite Pathway / Metabolic
Propagated by homology from SMP0001900

Reactions among these elements
1. Hydrogen Ion + NADPH + Ammonia <=> Water + NADP + L-Glutamic acid; enzyme: glutamate dehydrogenase
2. Oxoglutaric acid + NADPH + Ammonium + Hydrogen Ion => L-Glutamic acid + Water + NADP; enzyme: glutamate dehydrogenase, Glutamate dehydrogenase
3. Oxoglutaric acid + NADPH + Ammonia => NADP + Water + L-Glutamic acid; enzyme: Glutamate dehydrogenase

Proteins
Glutamate dehydrogenase; Alanine--tRNA ligase

Genes in the diagram
GCWU000321_00112, GCWU000321_01366, GCWU000321_01952, GCWU000321_01222, alaS, GCWU000321_00166, GCWU000321_00165, GCWU000321_00475

Compounds and other labels in the diagram
3-Cyano-L-alanine; Acetyl-CoA; Adenosine diphosphate; Adenosine triphosphate; Ammonia; Ammonium; Coenzyme A; Hydrogen Ion; L-Glutamic acid; L-Glutamine; N-Acetyl-L-alanine; N-Acetyl-L-glutamic acid; NADP; NADPH; Ornithine; Oxoglutaric acid; Phosphate; Protein; Water; γ-Glutamyl-β-cyanoalanine